One subsystem of AGORA2 Prevotella dentalis DSM 3688, a genome-scale metabolic model of Prevotella dentalis DSM 3688, version 2.01: 22 reactions and 15 genes.
Reactions are grouped by the subsystem they have in other AGORA2 strains.

- chorismate + L-glutamine => 4-amino-4-deoxychorismate + L-glutamate in the cytoplasm. 4-amino-4-deoxychorismate synthase (EC 2.6.1.85), encoded by HMPREF9136_RS10400 or HMPREF9136_RS10400.
- ATP + Dihydropteroate + L-glutamate => ADP + 7,8-Dihydrofolate + H+ + phosphate in the cytoplasm. dihydrofolate synthase (EC 6.3.2.12), encoded by HMPREF9136_RS08810 and HMPREF9136_RS08810.
- 7,8-Dihydrofolate + NADP+ <=> Folate + NADPH in the cytoplasm. dihydrofolate reductase (EC 1.5.1.3), encoded by HMPREF9136_RS08030.
- 7,8-Dihydrofolate + H+ + NADPH <=> NADP+ + 5,6,7,8-Tetrahydrofolate in the cytoplasm. Dihydrofolate Reductase (EC 1.5.1.3), encoded by HMPREF9136_RS08030.
- ATP + L-glutamate + 5,6,7,8-Tetrahydrofolate => ADP + H+ + phosphate + Tetrahydrofolyl-[Glu](2) in the cytoplasm. TetrahydrofolateL-glutamate gamma-ligase (ADP-forming) (EC 6.3.2.17), encoded by HMPREF9136_RS08810 and HMPREF9136_RS08810.
- ATP + Formate + 5,6,7,8-Tetrahydrofolate => 10-Formyltetrahydrofolate + ADP + phosphate in the cytoplasm. Formate-Tetrahydrofolate Ligase (EC 6.3.2.17), encoded by HMPREF9136_RS03825.
- 10-Formyltetrahydrofolate + ATP + 4 L-glutamate => 10-formyltetrahydrofolate-[Glu](5) + ADP + 3 H2O + H+ + phosphate in the cytoplasm. Folylpolyglutamate Synthetase (10Fthf) (EC 6.3.2.17), encoded by HMPREF9136_RS08810 and HMPREF9136_RS08810.
- 10-Formyltetrahydrofolate + H2O => Formate + H+ + 5,6,7,8-Tetrahydrofolate in the cytoplasm. formyltetrahydrofolate deformylase (EC 3.5.1.10), encoded by HMPREF9136_RS00800.
- H2O + 5,10-Methenyltetrahydrofolate <=> 10-Formyltetrahydrofolate + H+ in the cytoplasm. Methenyltetrahydrofolate Cyclohydrolase (EC 3.5.4.9), encoded by HMPREF9136_RS03825 or (HMPREF9136_RS03135 and HMPREF9136_RS03135).
- 7,8-dihydroneopterin 3-triphosphate(4-) + 3 H2O => Dihydroneopterin + 2 H+ + 3 phosphate in the cytoplasm. alkaline phosphatase (Dihydroneopterin) (EC 3.1.3.1), encoded by HMPREF9136_RS10870 or HMPREF9136_RS09930.
- Dihydroneopterin => 2-Amino-4-hydroxy-6-hydroxymethyl-7,8-dihydropteridine + glycolaldehyde in the cytoplasm. dihydroneopterin aldolase (EC 4.1.2.25), encoded by HMPREF9136_RS07750.
- 2-Amino-4-hydroxy-6-hydroxymethyl-7,8-dihydropteridine + 4-Aminobenzoate => Dihydropteroate + H2O in the cytoplasm. dihydropteroate synthase (EC 2.5.1.15), encoded by HMPREF9136_RS07055.
- 2-Amino-4-hydroxy-6-hydroxymethyl-7,8-dihydropteridine + ATP => 2-Amino-4-hydroxy-6-hydroxymethyl-7,8-dihydropteridine diphosphate + AMP + H+ in the cytoplasm. 2-amino-4-hydroxy-6-hydroxymethyldihydropteridine diphosphokinase (EC 2.7.6.3), encoded by HMPREF9136_RS07585.
- 2-Amino-4-hydroxy-6-hydroxymethyl-7,8-dihydropteridine diphosphate + 4-Aminobenzoate => Dihydropteroate + Diphosphate in the cytoplasm. dihydropteroate synthase (EC 2.5.1.15), encoded by HMPREF9136_RS07055.
- meso-2,6-Diaminoheptanedioate + H2O + NADP+ <=> H+ + L-2-Amino-6-oxopimelate + NADPH + Ammonium in the cytoplasm. Meso-diaminopimelate D-dehydrogenase (EC 1.4.1.16), encoded by HMPREF9136_RS03785.
- 5-formyltetrahydrofolate(2-) + ATP => ADP + 5,10-Methenyltetrahydrofolate + phosphate in the cytoplasm. 5-Formethyltetrahydrofolate Cyclo-Ligase (EC 6.3.3.2), encoded by HMPREF9136_RS11510.
- 5,10-Methylenetetrahydrofolate + NADP+ <=> 5,10-Methenyltetrahydrofolate + NADPH in the cytoplasm. Methylenetetrahydrofolate Dehydrogenase (NADP) (EC 1.5.1.5), encoded by HMPREF9136_RS03135 and HMPREF9136_RS03135.
- 5-Methyltetrahydrofolate + NADP+ <=> 2 H+ + 5,10-Methylenetetrahydrofolate + NADPH in the cytoplasm. methylenetetrahydrofolate reductase NADPH2 (EC 1.5.1.20), encoded by HMPREF9136_RS02155.
- GTP + H2O => Formamidopyrimidine nucleoside triphosphate in the cytoplasm. GTP 7, 8-8, 9-Dihydrolase (EC 3.5.4.16), encoded by HMPREF9136_RS07485.
- Formamidopyrimidine nucleoside triphosphate + H2O => 2,5-Diaminopyrimidine nucleoside triphosphate + Formate + H+ in the cytoplasm. Formamidopyrimidine Nucleoside Triphosphate 7, 8-8, 9-Dihydrolase (EC 3.5.4.16), encoded by HMPREF9136_RS07485.
- 2,5-Diaminopyrimidine nucleoside triphosphate => 2,5-Diamino-6-(5-triphosphoryl-3,4-trihydroxy-2-oxopentyl)- amino-4-oxopyrimidine in the cytoplasm. GTP 7, 8-8, 9-Dihydrolase (EC 3.5.4.16), encoded by HMPREF9136_RS07485.
- 7,8-dihydroneopterin 3-triphosphate(4-) + H2O => 2,5-Diamino-6-(5-triphosphoryl-3,4-trihydroxy-2-oxopentyl)- amino-4-oxopyrimidine in the cytoplasm. 2-Amino-4-Hydroxy-6- (Erythro-1, 2, 3-Trihydroxypropyl) Dihydropteridine Triphosphate 7, 8-8, 9-Dihydrolase (EC 3.5.4.16), encoded by HMPREF9136_RS07485.

Subsystem: Folate metabolism